EMBL GEMs Sphingobium herbicidovorans MH: Lipids
Organism: Sphingobium herbicidovorans MH
5 reactions and 4 genes.
The model file names no subsystems; reactions are grouped by the subsystem or pathway that their identifiers have in BiGG, VMH, KEGG or MetaCyc, so a group may be only a fragment of its pathway.

reaction | equation | compartment | EC | gene rule | PMID
ACACT5r_1: Acetyl CoA C acyltransferase  decanoyl CoA | Acetyl-CoA + Decanoyl CoA ⇌ 3-Oxododecanoyl-CoA + Coenzyme A | cytosol | 2.3.1.16 | - | -
ACACT6r_1: Acetyl CoA C acyltransferase  dodecanoyl CoA | Acetyl-CoA + Dodecanoyl CoA n C120CoA ⇌ 3-Oxotetradecanoyl-CoA + Coenzyme A | cytosol | - | - | -
ACOAD20: Acyl CoA dehydrogenase  2 methylbutnoyl CoA | O2 + 2 2-Methylbutanoyl-CoA → 2 H2O + 2 Trans-2-Methylbut-2-enoyl-CoA | cytosol | 1.3.99.2 | WP_037463670.1 or WP_062793113.1 | -
ACOAD4_1: Acyl CoA dehydrogenase  decanoyl CoA | Nicotinamide adenine dinucleotide + Decanoyl CoA ⇌ Trans-Dec-2-enoyl-CoA + H+ + Nicotinamide adenine dinucleotide - reduced | cytosol | 1.1.1, 1.3.99.3 | WP_037463709.1 or WP_037467375.1 | -
ACOAD5_1: Acyl CoA dehydrogenase  dodecanoyl CoA | Nicotinamide adenine dinucleotide + Dodecanoyl CoA n C120CoA ⇌ H+ + Nicotinamide adenine dinucleotide - reduced + Trans Dodec 2 enoyl CoA | cytosol | - | WP_037463709.1 or WP_037467375.1 | -